One subsystem of EMBL GEMs Holospora undulata HU1, a genome-scale metabolic model of Holospora undulata HU1: 13 reactions and 1 gene.
The model file names no subsystems; reactions are grouped by the subsystem or pathway that their identifiers have in BiGG, VMH, KEGG or MetaCyc, so a group may be only a fragment of its pathway.

1. LalaDgluMdap (tripeptide) transport via diffusion (extracellular to periplasm)
   L-alanine-D-glutamate-meso-2,6-diaminoheptanedioate [extracellular space] <=> L-alanine-D-glutamate-meso-2,6-diaminoheptanedioate [periplasm]

2. D-alanyl-D-alanine (DalaDala) transport via diffusion (extracellular to periplasm)
   D-Alanyl-D-alanine [extracellular space] <=> D-Alanyl-D-alanine [periplasm]

3. GlcNAc-anhMurNAc transport via diffusion (extracellular to periplasm)
   N-Acetyl-D-glucosamine(anhydrous)N-Acetylmuramic acid [extracellular space] <=> N-Acetyl-D-glucosamine(anhydrous)N-Acetylmuramic acid [periplasm]

4. D-Alanine transport via diffusion (extracellular to periplasm)
   D-Alanine [extracellular space] <=> D-Alanine [periplasm]

5. Iron (III) transport via diffusion (extracellular to periplasm)
   Fe3+ [extracellular space] <=> Fe3+ [periplasm]

6. Glycine betaine transport via diffusion (extracellular to periplasm)
   Glycine betaine [extracellular space] <=> Glycine betaine [periplasm]

7. H2O transport via diffusion (extracellular to periplasm)
   H2O [extracellular space] <=> H2O [periplasm]
   Genes: WP_052563226.1 (can also be spontaneous)

8. L-histidine transport via diffusion (extracellular to periplasm)
   L-Histidine [extracellular space] <=> L-Histidine [periplasm]

9. Melibiose transport via diffusion (extracellular to periplasm)
   Melibiose [extracellular space] <=> Melibiose [periplasm]

10. L-methionine transport via diffusion (extracellular to periplasm)
   L-Methionine [extracellular space] <=> L-Methionine [periplasm]

11. Ammonia transport via diffusion (extracellular to periplasm)
   Ammonium [extracellular space] <=> Ammonium [periplasm]
   Genes: none (spontaneous)

12. Raffinose transport transport via diffusion extracellular to periplasm
   Raffinose [extracellular space] <=> Raffinose [periplasm]

13. Shikimate transport via diffusion (extracellular to periplasm)
   Shikimate [extracellular space] <=> Shikimate [periplasm]

Subsystem: Transport, Outer Membrane Porin